Organism: Arabidopsis thaliana
Source: MapMan bin assignment (Mercator4 X4, Ensembl Plants 39)

Genes assigned to this bin (1):
- REV1 (DNA-directed DNA polymerase)

MapMan bin: DNA damage response > DNA repair polymerase activities > DNA polymerase REV1
Identifier: 14.4.5
Parent bin: DNA damage response > DNA repair polymerase activities
